L-alanine degradation via transaminase pathway in Lonchura striata

Class: Amino-acid degradation. Proteins placed by automatic annotation (unreviewed entries).

Sub-pathway: pyruvate from L-alanine
Step 1 of 1: alanine transaminase (EC 2.6.1.2). Genes: GPT2 (RLOC_00012120, A0A218UWW1)
  L-alanine + 2-oxoglutarate = pyruvate + L-glutamate [RHEA:19453]
